ecModel_batch (Yeast-Species-GEMs, ec_Lachancea_thermotolerans_GEM): Reactions with no subsystem (part 2 of 16)
Organism: Lachancea thermotolerans
3355 reactions and 615 genes.

262. Deaminated glutathione amidase (dGSH amidase) (EC 3.5.1.-) (Nitrilase homolog 1)
   H2O + N-(4-oxoglutarate)-L-cysteinylglycine -> 2-oxoglutarate + L-cysteinylglycine  (mitochondrion)
   Genes: NIT2

263. L-cysteinylglycine transport (reversible)
   H+ [mitochondrion] + L-cysteinylglycine [mitochondrion] -> H+ [cytoplasm] + L-cysteinylglycine [cytoplasm]

264. 3-Oxopropanoate:NAD+ oxidoreductase (decarboxylating, CoA-acetylating), EC 1.2.1.-, 1.2.1.18, 1.2.1.27
   CoA + NAD + 3-oxopropanoate -> acetyl-CoA + CO2 + NADH  (cytoplasm)

265. 3-oxopropanoate carboxy-lyase, EC 4.1.1.-, 4.2.1.155
   H+ + 3-oxopropanoate -> acetaldehyde + CO2  (cytoplasm)

266. acetaldehyde transport (reversible)
   acetaldehyde [cytoplasm] -> acetaldehyde [mitochondrion]

267. acetaldehyde transport
   acetaldehyde [mitochondrion] -> acetaldehyde [cytoplasm]

268. acetaldehyde transport (reversible)
   acetaldehyde [cytoplasm] -> acetaldehyde [extracellular]

269. acetaldehyde transport
   acetaldehyde [extracellular] -> acetaldehyde [cytoplasm]

270. 2-deoxy-D-ribose-5-phosphate acetaldehyde-lyase (D-glyceraldehyde-3-phosphate-forming) (reversible), EC 4.1.2.4
   acetaldehyde + glyceraldehyde 3-phosphate -> 2-deoxy-D-ribose 5-phosphate  (cytoplasm)

271. 2-deoxy-D-ribose-5-phosphate acetaldehyde-lyase (D-glyceraldehyde-3-phosphate-forming), EC 4.1.2.4
   2-deoxy-D-ribose 5-phosphate -> acetaldehyde + glyceraldehyde 3-phosphate  (cytoplasm)

272. 3-Oxalomalate transport via proton symport (reversible)
   H+ [cytoplasm] + 3-oxalomalate(3-) [cytoplasm] -> H+ [extracellular] + 3-oxalomalate(3-) [extracellular]

273. 3-Oxalomalate transport via proton symport
   H+ [extracellular] + 3-oxalomalate(3-) [extracellular] -> H+ [cytoplasm] + 3-oxalomalate(3-) [cytoplasm]

274. glycolate:oxygen 2-oxidoreductase, EC 1.1.3.15
   oxygen + glycolate -> glyoxylate + hydrogen peroxide  (cytoplasm)
   Genes: C5E3T4_LACTC

275. glycine transport (reversible)
   H+ [cytoplasm] + L-glycine [cytoplasm] -> H+ [extracellular] + L-glycine [extracellular]
   Genes: AGP1 or GAP1 or TAT2 or PUT4 or DIP5

276. glycine transport
   H+ [extracellular] + L-glycine [extracellular] -> H+ [cytoplasm] + L-glycine [cytoplasm]
   Genes: AGP1 or GAP1 or TAT2 or PUT4 or DIP5

277. Cys-Gly metallodipeptidase DUG1 (EC 3.4.13.-) (Deficient in utilization of glutathione protein 1) (GSH degradosomal complex subunit DUG1) (reversible)
   L-glycine + S-Substituted L-cysteine -> H2O + R-S-Cysteinylglycine  (cytoplasm)
   Genes: DUG1

278. Cys-Gly metallodipeptidase DUG1 (EC 3.4.13.-) (Deficient in utilization of glutathione protein 1) (GSH degradosomal complex subunit DUG1)
   H2O + R-S-Cysteinylglycine -> L-glycine + S-Substituted L-cysteine  (cytoplasm)
   Genes: DUG1

279. Thiamine thiazole synthase (Thiazole biosynthetic enzyme) (No1)
   L-glycine + NAD + Sulfur donor + 9.5785e-05 prot_C5DCL0 -> 3 H2O + nicotinamide + ADP-5-ethyl-4-methylthiazole-2-carboxylate  (cytoplasm)
   Genes: THI4

280. nicotinamide diffusion
   nicotinamide [cytoplasm] -> nicotinamide [nucleus]

281. nicotinamide diffusion (reversible)
   nicotinamide [nucleus] -> nicotinamide [cytoplasm]

282. nicotinamide N-methyltransferase (No1)
   nicotinamide + S-adenosyl-L-methionine + 3.9683e-05 prot_C5DN91 -> 1-methylnicotinamide + S-adenosyl-L-homocysteine  (cytoplasm)
   Genes: NNT1

283. S-adenosyl-L-homocysteine transport
   S-adenosyl-L-homocysteine [cytoplasm] -> S-adenosyl-L-homocysteine [mitochondrion]

284. S-adenosyl-L-homocysteine transport (reversible)
   S-adenosyl-L-homocysteine [mitochondrion] -> S-adenosyl-L-homocysteine [cytoplasm]

285. S-adenosyl-L-homocysteine transport, cytoplasm-ER membrane
   S-adenosyl-L-homocysteine [cytoplasm] -> S-adenosyl-L-homocysteine [endoplasmic reticulum membrane]

286. S-adenosyl-L-homocysteine transport, cytoplasm-ER membrane (reversible)
   S-adenosyl-L-homocysteine [endoplasmic reticulum membrane] -> S-adenosyl-L-homocysteine [cytoplasm]

287. Cytochrome c lysine N-methyltransferase 1 (EC 2.1.1.59) (reversible)
   H+ + S-adenosyl-L-homocysteine + [cytochrome c]-N6-methyl-L-lysine -> S-adenosyl-L-methionine + [cytochrome c]-L-lysine  (cytoplasm)
   Genes: CTM1

288. 3-isopropylmalate 3-methyltransferase, EC 2.1.1.145
   (2R,3S)-3-isopropylmalate + S-adenosyl-L-methionine -> 3-hydroxy-2-isopropyl-4-methoxy-4-oxobutanoate + S-adenosyl-L-homocysteine  (cytoplasm)
   Genes: TMT1

289. diphthine synthase, EC 2.1.1.314
   2-(3-amino-3-carboxypropyl)-L-histidine + S-adenosyl-L-methionine -> 2-[3-carboxy-3-(methylammonio)propyl]-L-histidine + H+ + S-adenosyl-L-homocysteine  (cytoplasm)
   Genes: DPH5

290. hnRNP arginine N-methyltransferase, EC 2.1.1.-
   L-histidine + S-adenosyl-L-methionine -> H+ + N(pros)-methyl-L-histidine + S-adenosyl-L-homocysteine  (cytoplasm)
   Genes: HMT1

291. trans-aconitate 3-methyltransferase, EC 2.1.1.145
   S-adenosyl-L-methionine + trans-aconitate -> (2E)-3-(methoxycarbonyl)pent-2-enedioic acid + S-adenosyl-L-homocysteine  (cytoplasm)
   Genes: TMT1

292. S-adenosyl-L-methionine transport
   S-adenosyl-L-methionine [cytoplasm] -> S-adenosyl-L-methionine [mitochondrion]
   Genes: PET8

293. S-adenosyl-L-methionine transport (reversible)
   S-adenosyl-L-methionine [mitochondrion] -> S-adenosyl-L-methionine [cytoplasm]
   Genes: PET8

294. cholestenol delta-isomerase, lumped reaction
   oxygen + S-adenosyl-L-methionine + zymosterol -> ergosta-5,7,22,24(28)-tetraen-3beta-ol + H+ + 2 H2O + S-adenosyl-L-homocysteine  (cytoplasm)

295. ergosta-5,6,22,24,(28)-tetraen-3beta-ol transport
   ergosta-5,7,22,24(28)-tetraen-3beta-ol [cytoplasm] -> ergosta-5,7,22,24(28)-tetraen-3beta-ol [endoplasmic reticulum]

296. ergosta-5,6,22,24,(28)-tetraen-3beta-ol transport (reversible)
   ergosta-5,7,22,24(28)-tetraen-3beta-ol [endoplasmic reticulum] -> ergosta-5,7,22,24(28)-tetraen-3beta-ol [cytoplasm]

297. ergosta-5,7,22,24(28)-tetraen-3beta-ol transport (reversible)
   ergosta-5,7,22,24(28)-tetraen-3beta-ol [cytoplasm] -> ergosta-5,7,22,24(28)-tetraen-3beta-ol [extracellular]

298. ergosta-5,7,22,24(28)-tetraen-3beta-ol transport
   ergosta-5,7,22,24(28)-tetraen-3beta-ol [extracellular] -> ergosta-5,7,22,24(28)-tetraen-3beta-ol [cytoplasm]

299. S-adenosyl-L-methionine transport, cytoplasm-ER membrane
   S-adenosyl-L-methionine [cytoplasm] -> S-adenosyl-L-methionine [endoplasmic reticulum membrane]

300. S-adenosyl-L-methionine transport, cytoplasm-ER membrane (reversible)
   S-adenosyl-L-methionine [endoplasmic reticulum membrane] -> S-adenosyl-L-methionine [cytoplasm]

301. Cytochrome c lysine N-methyltransferase 1 (EC 2.1.1.59)
   S-adenosyl-L-methionine + [cytochrome c]-L-lysine -> H+ + S-adenosyl-L-homocysteine + [cytochrome c]-N6-methyl-L-lysine  (cytoplasm)
   Genes: CTM1

302. S-adenosyl-L-methionine transport
   S-adenosyl-L-methionine [cytoplasm] -> S-adenosyl-L-methionine [nucleus]

303. S-adenosyl-L-methionine transport (reversible)
   S-adenosyl-L-methionine [nucleus] -> S-adenosyl-L-methionine [cytoplasm]

304. S-Adenosyl-L-methionine:histone-L-lysine N6-methyltransferase (arm)
   S-adenosyl-L-methionine + L-lysine-[histone] -> pmet_r_4193  (nucleus)
   Genes: SET1 or DOT1 or SET2

305. S-Adenosyl-L-methionine:histone-L-lysine N6-methyltransferase (No1)
   pmet_r_4193 [nucleus] + 0.0073099 prot_C5DCR8 [cytoplasm] -> H+ [nucleus] + S-adenosyl-L-homocysteine [nucleus] + N6-methyl-L-lysine-[histone] [nucleus]
   Genes: SET1

306. S-Adenosyl-L-methionine:histone-L-lysine N6-methyltransferase (reversible) (arm)
   H+ + S-adenosyl-L-homocysteine + N6-methyl-L-lysine-[histone] -> pmet_r_4193_REV  (nucleus)
   Genes: SET1 or DOT1 or SET2

307. S-Adenosyl-L-methionine:histone-L-lysine N6-methyltransferase (reversible) (No1)
   0.0073099 prot_C5DCR8 [cytoplasm] + pmet_r_4193_REV [nucleus] -> S-adenosyl-L-methionine [nucleus] + L-lysine-[histone] [nucleus]
   Genes: SET1

308. S-Adenosyl-L-methionine:histone-L-lysine N6-methyltransferase (reversible) (No2)
   0.0073099 prot_C5DLY1 [cytoplasm] + pmet_r_4193_REV [nucleus] -> S-adenosyl-L-methionine [nucleus] + L-lysine-[histone] [nucleus]
   Genes: DOT1

309. S-Adenosyl-L-methionine:histone-L-lysine N6-methyltransferase (reversible) (No3)
   0.0073099 prot_C5DKG6 [cytoplasm] + pmet_r_4193_REV [nucleus] -> S-adenosyl-L-methionine [nucleus] + L-lysine-[histone] [nucleus]
   Genes: SET2

310. S-Adenosyl-L-methionine:histone-L-lysine N6-methyltransferase (No2)
   pmet_r_4193 [nucleus] + 0.0073099 prot_C5DLY1 [cytoplasm] -> H+ [nucleus] + S-adenosyl-L-homocysteine [nucleus] + N6-methyl-L-lysine-[histone] [nucleus]
   Genes: DOT1

311. S-Adenosyl-L-methionine:histone-L-lysine N6-methyltransferase (No3)
   pmet_r_4193 [nucleus] + 0.0073099 prot_C5DKG6 [cytoplasm] -> H+ [nucleus] + S-adenosyl-L-homocysteine [nucleus] + N6-methyl-L-lysine-[histone] [nucleus]
   Genes: SET2

312. protein N6-(octanoyl)lysine:sulfur sulfurtransferase (No1)
   2 S-adenosyl-L-methionine [mitochondrion] + Protein N6-(octanoyl)lysine [mitochondrion] + 2 Sulfur donor [mitochondrion] + 5.2312e-08 prot_C5DGZ5 [cytoplasm] -> 2 L-methionine [mitochondrion] + Protein N6-(lipoyl)lysine [mitochondrion] + 2 5'-Deoxyadenosine [mitochondrion]
   Genes: LIP5

313. methionine transport
   L-methionine [mitochondrion] -> L-methionine [cytoplasm]
   Genes: GNP1

314. protein N6-(octanoyl)lysine:sulfur sulfurtransferase (reversible) (No1)
   2 L-methionine [mitochondrion] + Protein N6-(lipoyl)lysine [mitochondrion] + 2 5'-Deoxyadenosine [mitochondrion] + 5.2312e-08 prot_C5DGZ5 [cytoplasm] -> 2 S-adenosyl-L-methionine [mitochondrion] + Protein N6-(octanoyl)lysine [mitochondrion] + 2 Sulfur donor [mitochondrion]
   Genes: LIP5

315. octanoyl-[acp]:sulfur sulfurtransferase (No1)
   octanoyl-ACP [mitochondrion] + 2 S-adenosyl-L-methionine [mitochondrion] + 2 Sulfur donor [mitochondrion] + 5.2312e-08 prot_C5DGZ5 [cytoplasm] -> 2 L-methionine [mitochondrion] + Lipoyl-[acp] [mitochondrion] + 2 5'-Deoxyadenosine [mitochondrion]
   Genes: LIP5

316. octanoyl-[acp]:sulfur sulfurtransferase (reversible) (No1)
   2 L-methionine [mitochondrion] + Lipoyl-[acp] [mitochondrion] + 2 5'-Deoxyadenosine [mitochondrion] + 5.2312e-08 prot_C5DGZ5 [cytoplasm] -> octanoyl-ACP [mitochondrion] + 2 S-adenosyl-L-methionine [mitochondrion] + 2 Sulfur donor [mitochondrion]
   Genes: LIP5

317. octanoyl-[acp]:protein N6-octanoyltransferase (No1)
   octanoyl-ACP [mitochondrion] + Apoprotein [mitochondrion] + 0.0013889 prot_C5DKX4 [cytoplasm] -> ACP1 [mitochondrion] + Protein N6-(octanoyl)lysine [mitochondrion]
   Genes: LIP2

318. octanoyl-[acp]:protein N6-octanoyltransferase (reversible) (No1)
   ACP1 [mitochondrion] + Protein N6-(octanoyl)lysine [mitochondrion] + 0.0013889 prot_C5DKX4 [cytoplasm] -> octanoyl-ACP [mitochondrion] + Apoprotein [mitochondrion]
   Genes: LIP2

319. lipoyl-[acp]:protein N6-lipoyltransferase (No1)
   Apoprotein [mitochondrion] + Lipoyl-[acp] [mitochondrion] + 0.0013889 prot_C5DKX4 [cytoplasm] -> ACP1 [mitochondrion] + Protein N6-(lipoyl)lysine [mitochondrion]
   Genes: LIP2

320. lipoyl-[acp]:protein N6-lipoyltransferase (reversible) (No1)
   ACP1 [mitochondrion] + Protein N6-(lipoyl)lysine [mitochondrion] + 0.0013889 prot_C5DKX4 [cytoplasm] -> Apoprotein [mitochondrion] + Lipoyl-[acp] [mitochondrion]
   Genes: LIP2

321. Thiamine thiazole synthase (Thiazole biosynthetic enzyme) (reversible) (No1)
   3 H2O + nicotinamide + ADP-5-ethyl-4-methylthiazole-2-carboxylate + 0.013889 prot_C5DCL0 -> L-glycine + NAD + Sulfur donor  (cytoplasm)
   Genes: THI4

322. MNXR97026, EC 3.6.3.21
   ATP [cytoplasm] + H2O [cytoplasm] + L-cysteine [extracellular] -> ADP [cytoplasm] + H+ [cytoplasm] + L-cysteine [cytoplasm] + phosphate [cytoplasm]
   Genes: STE6

323. Acetylcysteine transport via proton symport (reversible)
   H+ [cytoplasm] + N-acetyl-L-cysteine [cytoplasm] -> H+ [extracellular] + N-acetyl-L-cysteine [extracellular]

324. Acetylcysteine transport via proton symport
   H+ [extracellular] + N-acetyl-L-cysteine [extracellular] -> H+ [cytoplasm] + N-acetyl-L-cysteine [cytoplasm]

325. (R)-2,3-Dihydroxy-3-methylbutanoate:NADP+ oxidoreductase (isomerizing), EC 1.1.1.86
   NADP(+) + (R)-2,3-dihydroxy-3-methylbutanoate -> H+ + NADPH + 3-hydroxy-3-methyl-2-oxobutanoate  (cytoplasm)

326. (R)-2,3-Dihydroxy-3-methylbutanoate:NADP+ oxidoreductase (isomerizing) (reversible), EC 1.1.1.86
   H+ + NADPH + 3-hydroxy-3-methyl-2-oxobutanoate -> NADP(+) + (R)-2,3-dihydroxy-3-methylbutanoate  (cytoplasm)

327. (R)-2,3-dihydroxy-3-methylbutanoate:NADP+ oxidoreductase (isomerizing), EC 1.1.1.383, 1.1.1.86
   NADP(+) + (R)-2,3-dihydroxy-3-methylbutanoate -> H+ + NADPH + (2S)-2-acetolactate  (cytoplasm)

328. (2E,6E)-farnesoate,[reduced DPH---hemoprotein reductase]:oxygen oxidoreductase, EC 1.14.13.203
   H2O + NADP(+) + juvenile hormone III carboxylate -> H+ + NADPH + oxygen + Farnesoic acid  (cytoplasm)

329. farnesal:NAD+ oxidoreductase (reversible), EC 1.2.1.3
   H+ + NADH + Farnesoic acid -> H2O + NAD + 2-trans,6-trans-Farnesal  (cytoplasm)
   Genes: HFD1

330. farnesal:NAD+ oxidoreductase, EC 1.2.1.3
   H2O + NAD + 2-trans,6-trans-Farnesal -> H+ + NADH + Farnesoic acid  (cytoplasm)
   Genes: HFD1

331. NADPH2:quinone oxidoreductase (reversible), EC 1.6.5.5
   NADP(+) + 2 1,4-benzosemiquinone -> H+ + NADPH + 2 quinone  (cytoplasm)
   Genes: ZTA1

332. NADPH2:quinone oxidoreductase, EC 1.6.5.5
   H+ + NADPH + 2 quinone -> NADP(+) + 2 1,4-benzosemiquinone  (cytoplasm)
   Genes: ZTA1

333. Fe(II):NADP+ oxidoreductase (reversible), EC 1.16.1.7
   H+ [cytoplasm] + 2 iron(2+) [cytoplasm] + NADP(+) [cytoplasm] -> NADPH [cytoplasm] + 2 iron(3+) [extracellular]
   Genes: FRE8 or FRE2 or FRE1 or FRE4 or FRE3 or FRE5

334. Fe(II):NADP+ oxidoreductase, EC 1.16.1.7
   NADPH [cytoplasm] + 2 iron(3+) [extracellular] -> H+ [cytoplasm] + 2 iron(2+) [cytoplasm] + NADP(+) [cytoplasm]
   Genes: FRE8 or FRE2 or FRE1 or FRE4 or FRE3 or FRE5

335. iron (II) transport
   iron(2+) [cytoplasm] -> iron(2+) [mitochondrion]
   Genes: MRS3 or MRS4

336. Fe(II):oxygen oxidoreductase; Fe2+:oxygen oxidoreductase, EC 1.16.3.1
   4 H+ + 4 iron(2+) + oxygen -> 2 H2O + 4 iron(3+)  (mitochondrion)
   Genes: YFH1

337. Fe(II):oxygen oxidoreductase; Fe2+:oxygen oxidoreductase (reversible), EC 1.16.3.1
   2 H2O + 4 iron(3+) -> 4 H+ + 4 iron(2+) + oxygen  (mitochondrion)
   Genes: YFH1

338. Fe(II):NADP+ oxidoreductase (reversible), EC 1.16.1.7
   H+ [cytoplasm] + 2 iron(2+) [cytoplasm] + NADP(+) [cytoplasm] -> NADPH [cytoplasm] + 2 iron(3+) [vacuole]
   Genes: FRE6

339. Fe(II):NADP+ oxidoreductase, EC 1.16.1.7
   NADPH [cytoplasm] + 2 iron(3+) [vacuole] -> H+ [cytoplasm] + 2 iron(2+) [cytoplasm] + NADP(+) [cytoplasm]
   Genes: FRE6

340. Xylitol:NADP+ 4-oxidoreductase (L-xylulose-forming) (reversible), EC 1.1.1.10
   NADP(+) + xylitol -> H+ + NADPH + L-xylulose  (cytoplasm)

341. Xylitol:NADP+ 4-oxidoreductase (L-xylulose-forming), EC 1.1.1.10
   H+ + NADPH + L-xylulose -> NADP(+) + xylitol  (cytoplasm)

342. D-glucitol:DP+ oxidoreductase (reversible), EC 1.1.1.289
   D-glucitol + NADP(+) -> H+ + L-sorbose + NADPH  (cytoplasm)
   Genes: C5E3L5_LACTC or C5DJP4_LACTC

343. D-glucitol:DP+ oxidoreductase, EC 1.1.1.289
   H+ + L-sorbose + NADPH -> D-glucitol + NADP(+)  (cytoplasm)
   Genes: C5E3L5_LACTC or C5DJP4_LACTC

344. D-sorbitol transport (reversible)
   D-glucitol [cytoplasm] -> D-glucitol [extracellular]
   Genes: HXT15 or HXT13 or HXT16 or HXT17

345. D-sorbitol transport
   D-glucitol [extracellular] -> D-glucitol [cytoplasm]
   Genes: HXT15 or HXT13 or HXT16 or HXT17

346. L-sorbose transport (reversible)
   L-sorbose [cytoplasm] -> L-sorbose [extracellular]
   Genes: HXT15 or HXT7 or HXT6 or HXT3 or HXT13 or HXT10 or HXT4 or HXT1 or HXT5 or HXT8 or HXT9 or HXT16 or HXT2 or HXT17 or HXT11

347. L-sorbose transport
   L-sorbose [extracellular] -> L-sorbose [cytoplasm]
   Genes: HXT15 or HXT7 or HXT6 or HXT3 or HXT13 or HXT10 or HXT4 or HXT1 or HXT5 or HXT8 or HXT9 or HXT16 or HXT2 or HXT17 or HXT11

348. D-Iditol:NAD+ 2-oxidoreductase (reversible), EC 1.1.1.14
   H+ + L-sorbose + NADH -> NAD + L-iditol  (cytoplasm)
   Genes: SOR2

349. D-Iditol:NAD+ 2-oxidoreductase, EC 1.1.1.14
   NAD + L-iditol -> H+ + L-sorbose + NADH  (cytoplasm)
   Genes: SOR2

350. xylitol transport (reversible)
   xylitol [cytoplasm] -> xylitol [extracellular]
   Genes: HXT15 or FPS1

351. xylitol transport
   xylitol [extracellular] -> xylitol [cytoplasm]
   Genes: HXT15 or FPS1

352. Ala-Leu transport via proton symport (cytosol to vacuole) (reversible)
   H+ [vacuole] + Ala-Leu [vacuole] -> H+ [cytoplasm] + Ala-Leu [cytoplasm]

353. Ala-Leu transport via proton symport (cytosol to vacuole)
   H+ [cytoplasm] + Ala-Leu [cytoplasm] -> H+ [vacuole] + Ala-Leu [vacuole]

354. Ala-Leu transport via proton symport (extracellular to cytosol) (reversible)
   H+ [cytoplasm] + Ala-Leu [cytoplasm] -> H+ [extracellular] + Ala-Leu [extracellular]
   Genes: DAL5 or PTR2

355. Ala-Leu transport via proton symport (extracellular to cytosol)
   H+ [extracellular] + Ala-Leu [extracellular] -> H+ [cytoplasm] + Ala-Leu [cytoplasm]
   Genes: DAL5 or PTR2

356. L-alanylglycine transport via proton antiport (reversible)
   H+ [vacuole] + Ala-Gly [vacuole] -> H+ [cytoplasm] + Ala-Gly [cytoplasm]

357. L-alanylglycine transport via proton antiport
   H+ [cytoplasm] + Ala-Gly [cytoplasm] -> H+ [vacuole] + Ala-Gly [vacuole]

358. L-alanylglycine transport via proton antiport (reversible)
   H+ [cytoplasm] + Ala-Gly [cytoplasm] -> H+ [extracellular] + Ala-Gly [extracellular]
   Genes: DAL5 or PTR2

359. L-alanylglycine transport via proton antiport
   H+ [extracellular] + Ala-Gly [extracellular] -> H+ [cytoplasm] + Ala-Gly [cytoplasm]
   Genes: DAL5 or PTR2

360. Met-Ala transport via proton symport (extracellular to cytosol) (reversible)
   H+ [cytoplasm] + Met-Ala [cytoplasm] -> H+ [extracellular] + Met-Ala [extracellular]
   Genes: DAL5 or PTR2

361. Met-Ala transport via proton symport (extracellular to cytosol)
   H+ [extracellular] + Met-Ala [extracellular] -> H+ [cytoplasm] + Met-Ala [cytoplasm]
   Genes: DAL5 or PTR2

362. L-methionine:oxidized-thioredoxin S-oxidoreductase (reversible), EC 1.8.4.14
   TRX1 + L-Methionine S-oxide -> H2O + L-methionine + TRX1 disulphide  (cytoplasm)
   Genes: YKL069W

363. L-methionine S-oxide transport via diffusion (extracellular) (reversible)
   L-Methionine S-oxide [cytoplasm] -> L-Methionine S-oxide [extracellular]

364. L-methionine S-oxide transport via diffusion (extracellular)
   L-Methionine S-oxide [extracellular] -> L-Methionine S-oxide [cytoplasm]

365. N-Acetylmethionine transport via proton symport (reversible)
   H+ [cytoplasm] + N(alpha)-acetyl-L-methionine [cytoplasm] -> H+ [extracellular] + N(alpha)-acetyl-L-methionine [extracellular]

366. N-Acetylmethionine transport via proton symport
   H+ [extracellular] + N(alpha)-acetyl-L-methionine [extracellular] -> H+ [cytoplasm] + N(alpha)-acetyl-L-methionine [cytoplasm]

367. (S)-Lactate:D+ oxidoreductase (No1)
   (S)-lactate + NAD + 4.2735e-06 prot_C5DFW3 -> H+ + NADH + pyruvate  (cytoplasm)
   Genes: C5DFW3_LACTC

368. D-O-Phosphoserine phosphohydrolase (reversible), EC 3.1.3.3
   phosphate + D-Serine -> H2O + O-phosphonatooxy-D-serine(2-)  (cytoplasm)

369. D-O-Phosphoserine phosphohydrolase, EC 3.1.3.3
   H2O + O-phosphonatooxy-D-serine(2-) -> phosphate + D-Serine  (cytoplasm)

370. D-O-Phosphoserine transport in/out via proton symport (reversible)
   H+ [cytoplasm] + O-phosphonatooxy-D-serine(2-) [cytoplasm] -> H+ [extracellular] + O-phosphonatooxy-D-serine(2-) [extracellular]

371. D-O-Phosphoserine transport in/out via proton symport
   H+ [extracellular] + O-phosphonatooxy-D-serine(2-) [extracellular] -> H+ [cytoplasm] + O-phosphonatooxy-D-serine(2-) [cytoplasm]

372. citrate hydroxymutase (No1)
   citrate [mitochondrion] + 5.2411e-05 prot_C5DGA3 [cytoplasm] -> isocitrate [mitochondrion]
   Genes: ACO2

373. citrate hydroxymutase (reversible) (No1)
   isocitrate [mitochondrion] + 0.00025253 prot_C5DGA3 [cytoplasm] -> citrate [mitochondrion]
   Genes: ACO2

374. citrate transport (reversible)
   citrate [cytoplasm] -> citrate [extracellular]

375. citrate transport
   citrate [extracellular] -> citrate [cytoplasm]

376. Phosphoenolpyruvate transport in via proton symport (reversible)
   H+ [cytoplasm] + phosphoenolpyruvate [cytoplasm] -> H+ [extracellular] + phosphoenolpyruvate [extracellular]

377. Phosphoenolpyruvate transport in via proton symport
   H+ [extracellular] + phosphoenolpyruvate [extracellular] -> H+ [cytoplasm] + phosphoenolpyruvate [cytoplasm]

378. glutaminase
   H2O + L-glutamine -> ammonium + L-glutamate  (cytoplasm)
   Genes: SNO3 or SNO2

379. L-glutamine transport
   H+ [vacuole] + L-glutamine [cytoplasm] -> H+ [cytoplasm] + L-glutamine [vacuole]
   Genes: AVT1

380. L-glutamine transport
   L-glutamine [cytoplasm] -> L-glutamine [nucleus]

381. L-glutamine transport (reversible)
   L-glutamine [nucleus] -> L-glutamine [cytoplasm]

382. L-glutamine transport
   L-glutamine [cytoplasm] -> L-glutamine [mitochondrion]

383. L-glutamine transport (reversible)
   L-glutamine [mitochondrion] -> L-glutamine [cytoplasm]

384. L-glutamine transport (reversible)
   H+ [cytoplasm] + L-glutamine [cytoplasm] -> H+ [extracellular] + L-glutamine [extracellular]
   Genes: AGP1 or GNP1 or GAP1 or DIP5

385. L-glutamine transport
   H+ [extracellular] + L-glutamine [extracellular] -> H+ [cytoplasm] + L-glutamine [cytoplasm]
   Genes: AGP1 or GNP1 or GAP1 or DIP5

386. Glutamyl-tRNA(Gln) amidotransferase subunit B, mitochondrial (Glu-AdT subunit B) (EC 6.3.5.-) (Cytochrome c oxidase assembly factor PET112) (No1)
   ATP [mitochondrion] + H2O [mitochondrion] + L-glutamyl-tRNA(Gln) [mitochondrion] + L-glutamine [mitochondrion] + 4.3403e-05 prot_C5DE55 [cytoplasm] -> ADP [mitochondrion] + 2 H+ [mitochondrion] + L-glutamate [mitochondrion] + phosphate [mitochondrion] + Gln-tRNA(Gln) [mitochondrion]
   Genes: PET112

387. "uracil hydro-lyase (adding D-ribose 5-phosphate;pseudouridine-5'-phosphate-forming)", EC 4.2.1.70
   uracil + aldehydo-D-ribose 5-phosphate -> H2O + pseudouridine 5'-phosphate  (cytoplasm)
   Genes: C5DFS6_LACTC

388. yUMP synthetase (reversible), EC 5.4.99.-, 5.4.99.25, 5.4.99.44, 5.4.99.45
   H2O + pseudouridine 5'-phosphate -> ribose-5-phosphate + uracil  (cytoplasm)
   Genes: DEG1 or PUS4 or PUS1

389. yUMP synthetase, EC 5.4.99.-, 5.4.99.25, 5.4.99.44, 5.4.99.45
   ribose-5-phosphate + uracil -> H2O + pseudouridine 5'-phosphate  (cytoplasm)
   Genes: DEG1 or PUS4 or PUS1

390. "uracil hydro-lyase (adding D-ribose 5-phosphate;pseudouridine-5'-phosphate-forming)" (reversible), EC 4.2.1.70
   H2O + pseudouridine 5'-phosphate -> uracil + aldehydo-D-ribose 5-phosphate  (cytoplasm)
   Genes: C5DFS6_LACTC

391. pyrimidine-nucleoside phosphorylase (uracil) (reversible)
   alpha-D-ribose 1-phosphate(2-) + uracil -> phosphate + uridine  (cytoplasm)

392. pyrimidine-nucleoside phosphorylase (uracil)
   phosphate + uridine -> alpha-D-ribose 1-phosphate(2-) + uracil  (cytoplasm)

393. Pyridoxine:NADP+ 4-oxidoreductase (reversible), EC 1.1.1.65
   H+ + NADPH + pyridoxal -> NADP(+) + pyridoxine  (cytoplasm)
   Genes: YPR127W

394. pyridoxine symport (reversible)
   H+ [cytoplasm] + pyridoxine [cytoplasm] -> H+ [extracellular] + pyridoxine [extracellular]
   Genes: TPN1

395. pyridoxine symport
   H+ [extracellular] + pyridoxine [extracellular] -> H+ [cytoplasm] + pyridoxine [cytoplasm]
   Genes: TPN1

396. riboflavin-5-phosphate phosphohydrolase, EC 3.1.3.2
   FMN + H2O -> phosphate + riboflavin  (cytoplasm)
   Genes: DIA3

397. riboflavin transport
   riboflavin [cytoplasm] -> riboflavin [mitochondrion]

398. cofactor pseudoreaction
   0.00019 CoA + 0.00099 riboflavin -> cofactor  (cytoplasm)

399. riboflavin-5-phosphate phosphohydrolase (reversible), EC 3.1.3.2
   phosphate + riboflavin -> FMN + H2O  (cytoplasm)
   Genes: DIA3

400. glycoaldehyde transport
   glycolaldehyde [cytoplasm] -> glycolaldehyde [mitochondrion]

401. glycoaldehyde transport (reversible)
   glycolaldehyde [mitochondrion] -> glycolaldehyde [cytoplasm]

402. glycoaldehyde transport (reversible)
   glycolaldehyde [cytoplasm] -> glycolaldehyde [extracellular]

403. glycoaldehyde transport
   glycolaldehyde [extracellular] -> glycolaldehyde [cytoplasm]

404. sulfite transport
   sulphite [cytoplasm] -> sulphite [extracellular]
   Genes: SSU1

405. sulphite transport
   sulphite [cytoplasm] -> sulphite [mitochondrion]

406. thiosulfate:cyanide sulfurtranserase (reversible), EC 2.8.1.1, 2.8.1.-
   H+ + sulphite + thiocyanate -> hydrogen cyanide + thiosulfate  (mitochondrion)
   Genes: RDL1 or RDL2

407. thiosulfate:cyanide sulfurtranserase, EC 2.8.1.1, 2.8.1.-
   hydrogen cyanide + thiosulfate -> H+ + sulphite + thiocyanate  (mitochondrion)
   Genes: RDL1 or RDL2

408. sulphite transport (reversible)
   sulphite [mitochondrion] -> sulphite [cytoplasm]

409. thiosulfate transport (reversible)
   thiosulfate [mitochondrion] -> thiosulfate [cytoplasm]

410. thiosulfate transport
   thiosulfate [cytoplasm] -> thiosulfate [mitochondrion]

411. thiosulfate:ferricytochrome-c oxidoreductase (reversible), EC 1.8.2.2
   2 ferrocytochrome c [mitochondrion] + 2 thiosulfate [cytoplasm] -> 2 ferricytochrome c [mitochondrion] + tetrathionate [cytoplasm]

412. thiosulfate:ferricytochrome-c oxidoreductase, EC 1.8.2.2
   2 ferricytochrome c [mitochondrion] + tetrathionate [cytoplasm] -> 2 ferrocytochrome c [mitochondrion] + 2 thiosulfate [cytoplasm]

413. ferrocytochrome-c:oxygen oxidoreductase, EC 1.9.3.1
   ferrocytochrome c [mitochondrion] + 1.266 H+ [mitochondrion] + 0.25 oxygen [mitochondrion] -> ferricytochrome c [mitochondrion] + 0.633 H+ [cytoplasm] + 0.5 H2O [mitochondrion]

414. ubiquinol:ferricytochrome c reductase, EC 1.10.2.2
   2 ferricytochrome c [mitochondrion] + 1.266 H+ [mitochondrion] + ubiquinol-6 [mitochondrion] -> 2 ferrocytochrome c [mitochondrion] + 2.532 H+ [cytoplasm] + ubiquinone-6 [mitochondrion]

415. thiosulfate transport (reversible)
   thiosulfate [cytoplasm] -> thiosulfate [extracellular]

416. thiosulfate transport
   thiosulfate [extracellular] -> thiosulfate [cytoplasm]

417. etrathionate transport via diffusion (reversible)
   tetrathionate [cytoplasm] -> tetrathionate [extracellular]

418. etrathionate transport via diffusion
   tetrathionate [extracellular] -> tetrathionate [cytoplasm]

419. fumarate reductase (reversible), EC 1.3.1.6
   FAD + succinate -> FADH2 + fumarate  (mitochondrion)
   Genes: FRD1

420. fumarate reductase, EC 1.3.1.6
   FADH2 + fumarate -> FAD + succinate  (mitochondrion)
   Genes: FRD1

421. succinate:NAD+ oxidoreductase (No1)
   NAD [mitochondrion] + succinate [mitochondrion] + 4.2215e-07 prot_C5DDR3 [cytoplasm] -> fumarate [mitochondrion] + H+ [mitochondrion] + NADH [mitochondrion]
   Genes: OSM1

422. succinate:NAD+ oxidoreductase (reversible) (No1)
   fumarate [mitochondrion] + H+ [mitochondrion] + NADH [mitochondrion] + 4.2215e-07 prot_C5DDR3 [cytoplasm] -> NAD [mitochondrion] + succinate [mitochondrion]
   Genes: OSM1

423. 2-aminobutyrate transport (reversible)
   H+ [cytoplasm] + 2-aminobutanoate [cytoplasm] -> H+ [extracellular] + 2-aminobutanoate [extracellular]

424. 2-aminobutyrate transport
   H+ [extracellular] + 2-aminobutanoate [extracellular] -> H+ [cytoplasm] + 2-aminobutanoate [cytoplasm]

425. 4-hydroxybenzoate formation
   4-hydroxybenzoyl-CoA + H2O -> 4-hydroxybenzoate + CoA + H+  (mitochondrion)

426. 4-hydroxybenzoate transport (reversible)
   4-hydroxybenzoate [mitochondrion] -> 4-hydroxybenzoate [cytoplasm]

427. 4-hydroxybenzoate transport
   4-hydroxybenzoate [cytoplasm] -> 4-hydroxybenzoate [mitochondrion]

428. glycine C-acetyltransferase
   CoA + L-2-amino-3-oxobutanoate -> acetyl-CoA + L-glycine  (cytoplasm)

429. hydrogen peroxide reductase (thioredoxin), EC 1.11.1.15
   hydrogen peroxide + TRX1 -> 2 H2O + TRX1 disulphide  (mitochondrion)
   Genes: PRX1 and TRX3

430. lactaldehyde dehydrogenase
   (S)-lactaldehyde + H2O + NAD -> (S)-lactate + 2 H+ + NADH  (cytoplasm)
   Genes: GRE2

431. NADH dehydrogenase, cytosolic/mitochondrial, EC 1.6.5.9
   H+ [cytoplasm] + NADH [cytoplasm] + ubiquinone-6 [mitochondrion] -> NAD [cytoplasm] + ubiquinol-6 [mitochondrion]
   Genes: NDE2 or NDE1

432. NADH:ubiquinone oxidoreductase, EC 1.6.5.9
   H+ + NADH + ubiquinone-6 -> NAD + ubiquinol-6  (mitochondrion)
   Genes: NDI1

433. nucleoside diphosphatase, EC 3.6.1.42
   H2O + UDP -> H+ + phosphate + UMP  (Golgi)
   Genes: GDA1

434. UMP transport (reversible)
   UMP [Golgi] -> UMP [cytoplasm]

435. UMP transport
   UMP [cytoplasm] -> UMP [nucleus]

436. UMP transport (reversible)
   UMP [nucleus] -> UMP [cytoplasm]

437. RNA pseudoreaction
   0.0445348 AMP + 0.0432762 CMP + 0.0445348 GMP + 0.0579921 UMP -> RNA  (cytoplasm)

438. UMP transport
   UMP [cytoplasm] -> UMP [Golgi]

439. UMP transport
   UMP [cytoplasm] -> UMP [endoplasmic reticulum]

440. UDP-N-acetyl-D-glucosamine:dolichyl-phosphate N-acetyl-D-glucosamine phosphotransferase (reversible), EC 2.7.8.15
   N-Acetyl-D-glucosaminyldiphosphodolichol + UMP -> dolichyl phosphate + UDP-N-acetyl-alpha-D-glucosamine  (endoplasmic reticulum)
   Genes: ALG7

441. UDP-N-acetyl-D-glucosamine:dolichyl-phosphate N-acetyl-D-glucosamine phosphotransferase, EC 2.7.8.15
   dolichyl phosphate + UDP-N-acetyl-alpha-D-glucosamine -> N-Acetyl-D-glucosaminyldiphosphodolichol + UMP  (endoplasmic reticulum)
   Genes: ALG7

442. UDP-N-acetylglucosamine transferase subunit ALG14 (Asparagine-linked glycosylation protein 14) (No1)
   UDP-N-acetyl-alpha-D-glucosamine [endoplasmic reticulum] + N-Acetyl-D-glucosaminyldiphosphodolichol [endoplasmic reticulum] + 0.00084175 prot_C5DDZ7 [cytoplasm] + 0.00084175 prot_C5DGB0 [cytoplasm] -> H+ [endoplasmic reticulum] + UDP [endoplasmic reticulum] + N,N'-Chitobiosyldiphosphodolichol [endoplasmic reticulum]
   Genes: ALG14 and ALG13

443. UDP-N-acetylglucosamine transferase subunit ALG14 (Asparagine-linked glycosylation protein 14) (reversible) (No1)
   H+ [endoplasmic reticulum] + UDP [endoplasmic reticulum] + N,N'-Chitobiosyldiphosphodolichol [endoplasmic reticulum] + 0.00018519 prot_C5DDZ7 [cytoplasm] + 0.00018519 prot_C5DGB0 [cytoplasm] -> UDP-N-acetyl-alpha-D-glucosamine [endoplasmic reticulum] + N-Acetyl-D-glucosaminyldiphosphodolichol [endoplasmic reticulum]
   Genes: ALG14 and ALG13

444. UDP-N-acetylglucosamine transporter YEA4
   UDP-N-acetyl-alpha-D-glucosamine [endoplasmic reticulum] -> UDP-N-acetyl-alpha-D-glucosamine [Golgi]
   Genes: YEA4

445. UDP-N-acetylglucosamine transporter YEA4 (reversible)
   UDP-N-acetyl-alpha-D-glucosamine [Golgi] -> UDP-N-acetyl-alpha-D-glucosamine [endoplasmic reticulum]
   Genes: YEA4

446. UDP-N-acetyl-alpha-D-glucosamine transport (reversible)
   UDP-N-acetyl-alpha-D-glucosamine [Golgi] -> UDP-N-acetyl-alpha-D-glucosamine [cytoplasm]

447. UDP-N-acetyl-alpha-D-glucosamine transport
   UDP-N-acetyl-alpha-D-glucosamine [cytoplasm] -> UDP-N-acetyl-alpha-D-glucosamine [Golgi]

448. UMP transport (reversible)
   UMP [endoplasmic reticulum] -> UMP [cytoplasm]

449. UMP transport (reversible)
   UMP [cytoplasm] -> UMP [extracellular]

450. UMP transport
   UMP [extracellular] -> UMP [cytoplasm]

451. UDPglucose:dolichyl-phosphate beta-D-glucosyltransferase, EC 2.4.1.117
   dolichyl phosphate + UDP-D-glucose -> UDP + Dolichyl beta-D-glucosyl phosphate  (endoplasmic reticulum)
   Genes: ALG5

452. UDPglucose:dolichyl-phosphate beta-D-glucosyltransferase (reversible), EC 2.4.1.117
   UDP + Dolichyl beta-D-glucosyl phosphate -> dolichyl phosphate + UDP-D-glucose  (endoplasmic reticulum)
   Genes: ALG5

453. dolichol phosphate transport (reversible)
   dolichyl phosphate [endoplasmic reticulum] -> dolichyl phosphate [cytoplasm]

454. dolichol phosphate transport
   dolichyl phosphate [cytoplasm] -> dolichyl phosphate [endoplasmic reticulum]

455. Dolichyl-diphosphate phosphohydrolase (reversible), EC 3.6.1.43
   dolichyl phosphate + phosphate -> H2O + Dolichyl diphosphate  (endoplasmic reticulum)
   Genes: CAX4

456. Dolichyl-diphosphate phosphohydrolase, EC 3.6.1.43
   H2O + Dolichyl diphosphate -> dolichyl phosphate + phosphate  (endoplasmic reticulum)
   Genes: CAX4

457. dolichyl beta-D-glucosyl phosphate:D-Glc-alpha-(1->3)-D-Glc-alpha-(1->3)-D-Man-alpha-(1->2)-D-Man-alpha-(1->2)-D-Man-alpha-(1->3)-[D-Man-alpha-(1->2)-D-Man-alpha-(1->3)-[D-Man-alpha-(1->2)-D-Man-alpha-(1->6)]-D-Man-alpha-(1->6)]-D-Man-beta-(1->4)-D-GlcNAc-beta-(1->4)-D-GlcNAc-diphosphodolichol alpha-1,2-glucosyltransferase (reversible) (No1)
   dolichyl phosphate [endoplasmic reticulum] + H+ [endoplasmic reticulum] + G00008 [endoplasmic reticulum] + 5.848e-07 prot_C5DDK7 [cytoplasm] -> Dolichyl beta-D-glucosyl phosphate [endoplasmic reticulum] + G10599 [endoplasmic reticulum]
   Genes: DIE2

458. dolichyl beta-D-glucosyl phosphate:D-Glc-alpha-(1->3)-D-Glc-alpha-(1->3)-D-Man-alpha-(1->2)-D-Man-alpha-(1->2)-D-Man-alpha-(1->3)-[D-Man-alpha-(1->2)-D-Man-alpha-(1->3)-[D-Man-alpha-(1->2)-D-Man-alpha-(1->6)]-D-Man-alpha-(1->6)]-D-Man-beta-(1->4)-D-GlcNAc-beta-(1->4)-D-GlcNAc-diphosphodolichol alpha-1,2-glucosyltransferase (No1)
   Dolichyl beta-D-glucosyl phosphate [endoplasmic reticulum] + G10599 [endoplasmic reticulum] + 5.848e-07 prot_C5DDK7 [cytoplasm] -> dolichyl phosphate [endoplasmic reticulum] + H+ [endoplasmic reticulum] + G00008 [endoplasmic reticulum]
   Genes: DIE2

459. Alpha-1,2-mannosyltransferase ALG9 (EC 2.4.1.259) (EC 2.4.1.261) (Asparagine-linked glycosylation protein 9) (Dol-P-Man:Man(6)GlcNAc(2)-PP-Dol alpha-1,2-mannosyltransferase) (Dol-P-Man:Man(8)GlcNAc(2)-PP-Dol alpha-1,2-mannosyltransferase) (reversible) (No1)
   dolichyl phosphate [endoplasmic reticulum] + H+ [endoplasmic reticulum] + G10596 [endoplasmic reticulum] + 5.848e-07 prot_C5DD41 [cytoplasm] -> dolichyl D-mannosyl phosphate [endoplasmic reticulum] + G10595 [endoplasmic reticulum]
   Genes: ALG9

460. Alpha-1,2-mannosyltransferase ALG9 (EC 2.4.1.259) (EC 2.4.1.261) (Asparagine-linked glycosylation protein 9) (Dol-P-Man:Man(6)GlcNAc(2)-PP-Dol alpha-1,2-mannosyltransferase) (Dol-P-Man:Man(8)GlcNAc(2)-PP-Dol alpha-1,2-mannosyltransferase) (No1)
   dolichyl D-mannosyl phosphate [endoplasmic reticulum] + G10595 [endoplasmic reticulum] + 5.848e-07 prot_C5DD41 [cytoplasm] -> dolichyl phosphate [endoplasmic reticulum] + H+ [endoplasmic reticulum] + G10596 [endoplasmic reticulum]
   Genes: ALG9

461. Alpha-1,2-mannosyltransferase ALG9 (EC 2.4.1.259) (EC 2.4.1.261) (Asparagine-linked glycosylation protein 9) (Dol-P-Man:Man(6)GlcNAc(2)-PP-Dol alpha-1,2-mannosyltransferase) (Dol-P-Man:Man(8)GlcNAc(2)-PP-Dol alpha-1,2-mannosyltransferase) (reversible) (No1)
   dolichyl phosphate [endoplasmic reticulum] + G00007 [endoplasmic reticulum] + 5.848e-07 prot_C5DD41 [cytoplasm] -> dolichyl D-mannosyl phosphate [endoplasmic reticulum] + G10597 [endoplasmic reticulum]
   Genes: ALG9

462. Alpha-1,2-mannosyltransferase ALG9 (EC 2.4.1.259) (EC 2.4.1.261) (Asparagine-linked glycosylation protein 9) (Dol-P-Man:Man(6)GlcNAc(2)-PP-Dol alpha-1,2-mannosyltransferase) (Dol-P-Man:Man(8)GlcNAc(2)-PP-Dol alpha-1,2-mannosyltransferase) (No1)
   dolichyl D-mannosyl phosphate [endoplasmic reticulum] + G10597 [endoplasmic reticulum] + 5.848e-07 prot_C5DD41 [cytoplasm] -> dolichyl phosphate [endoplasmic reticulum] + G00007 [endoplasmic reticulum]
   Genes: ALG9

463. Dol-P-Man:Man(7)GlcNAc(2)-PP-Dol alpha-1,6-mannosyltransferase (EC 2.4.1.260) (Asparagine-linked glycosylation protein 12) (Dolichyl-P-Man:Man(7)GlcNAc(2)-PP-dolichyl-alpha-1,6-mannosyltransferase) (Extracellular mutant protein 39) (Mannosyltransferase ALG12) (reversible) (No1)
   dolichyl phosphate [endoplasmic reticulum] + G10597 [endoplasmic reticulum] + 5.848e-07 prot_C5DC00 [cytoplasm] -> dolichyl D-mannosyl phosphate [endoplasmic reticulum] + G10596 [endoplasmic reticulum]
   Genes: ALG12

464. Dol-P-Man:Man(7)GlcNAc(2)-PP-Dol alpha-1,6-mannosyltransferase (EC 2.4.1.260) (Asparagine-linked glycosylation protein 12) (Dolichyl-P-Man:Man(7)GlcNAc(2)-PP-dolichyl-alpha-1,6-mannosyltransferase) (Extracellular mutant protein 39) (Mannosyltransferase ALG12) (No1)
   dolichyl D-mannosyl phosphate [endoplasmic reticulum] + G10596 [endoplasmic reticulum] + 5.848e-07 prot_C5DC00 [cytoplasm] -> dolichyl phosphate [endoplasmic reticulum] + G10597 [endoplasmic reticulum]
   Genes: ALG12

465. dolichyl beta-D-glucosyl phosphate:D-Man-alpha-(1->2)-D-Man-alpha-(1->2)-D-Man-alpha-(1->3)-[D-Man-alpha-(1->2)-D-Man-alpha-(1->3)-[D-Man-alpha-(1->2)-D-Man-alpha-(1->6)]-D-Man-alpha-(1->6)]-D-Man-beta-(1->4)-D-GlcNAc-beta-(1->4)-D-GlcNAc-diphosphodolichol alpha-1,3-glucosyltransferase (reversible) (No1)
   dolichyl phosphate [endoplasmic reticulum] + H+ [endoplasmic reticulum] + G10598 [endoplasmic reticulum] + 5.848e-07 prot_C5DEQ3 [cytoplasm] -> Dolichyl beta-D-glucosyl phosphate [endoplasmic reticulum] + G00007 [endoplasmic reticulum]
   Genes: ALG6